L-cysteine biosynthesis in Herpetosiphon aurantiacus DSM 785

Class: Amino-acid biosynthesis. Proteins placed by automatic annotation (unreviewed entries).

Sub-pathway: L-cysteine from L-homocysteine and L-serine
Step 1 of 2: cystathionine beta-synthase (EC 4.2.1.22). Genes: Haur_3718 (A9B771)
  L-homocysteine + L-serine = L,L-cystathionine + H2O [RHEA:10112]
